Regulon: Vradi09g05300 targets
Species: Vigna radiata
Database: PlantRegMap
Method: promoter scan with the factor's binding motif, no further support

Genes with the motif in their promoter (142):
Vradi11g10250, Vradi11g07760, Vradi05g18130, Vradi01g13750, Vradi0154s00450, Vradi06g10210, Vradi0100s00320, Vradi08g11510, Vradi0352s00030, Vradi0259s00130, Vradi08g19860, Vradi0043s00190, Vradi04g01730, Vradi10g10980, Vradi05g04810, Vradi10g08220, Vradi05g23410, Vradi02g08810, Vradi06g00330, Vradi01g08750, Vradi0374s00060, Vradi03g01370, Vradi0350s00010, Vradi01g01950, Vradi10g01640,
Vradi02g08360, Vradi10g03700, Vradi11g10330, Vradi05g00690, Vradi07g26290, Vradi02g01400, Vradi02g13890, Vradi04g00140, Vradi10g11860, Vradi07g15540, Vradi05g02150, Vradi08g02300, Vradi07g27720, Vradi0108s00230, Vradi11g12210, Vradi08g19400, Vradi06g05230, Vradi09g01730, Vradi01g13520, Vradi07g15710, Vradi05g18400, Vradi02g13280, Vradi0223s00020, Vradi07g09460, Vradi07g14100,
Vradi02g01040, Vradi10g09170, Vradi08g10050, Vradi07g19050, Vradi06g04660, Vradi10g08270, Vradi01g10310, Vradi03g01900, Vradi02g09370, Vradi06g02790, Vradi10g10410, Vradi06g16750, Vradi0111s00100, Vradi07g24860, Vradi05g04750, Vradi0133s00040, Vradi11g07640, Vradi10g11680, Vradi06g02930, Vradi11g13380, Vradi06g16870, Vradi07g07620, Vradi02g07660, Vradi03g00890, Vradi07g16610,
Vradi07g00370, Vradi08g10740, Vradi11g05060, Vradi10g05160, Vradi02g10470, Vradi10g11910, Vradi06g12530, Vradi04g07390, Vradi07g18650, Vradi02g07950, Vradi09g09770, Vradi0235s00010, Vradi04g05200, Vradi05g09860, Vradi06g03560, Vradi04g05990, Vradi0183s00040, Vradi01g05930, Vradi05g23590, Vradi0095s00040, Vradi01g09930, Vradi0179s00340, Vradi07g14120, Vradi02g00370, Vradi06g12510,
Vradi03g09010, Vradi08g07970, Vradi07g17690, Vradi0051s00230, Vradi01g02530, Vradi04g10980, Vradi03g01910, Vradi0158s00390, Vradi03g03630, Vradi0253s00080, Vradi11g10730, Vradi0238s00070, Vradi02g08350, Vradi0100s00630, Vradi07g02010, Vradi10g03680, Vradi01g13380, Vradi11g07140, Vradi05g10800, Vradi09g06520, Vradi05g05310, Vradi05g06590, Vradi0327s00040, Vradi11g10940, Vradi0300s00020,
Vradi09g07580, Vradi05g04740, Vradi11g06800, Vradi10g09990, Vradi07g20540, Vradi0169s00140, Vradi10g09790, Vradi01g02080, Vradi02g10860, Vradi10g03500, Vradi03g06370, Vradi07g10030, Vradi0133s00200, Vradi09g08240, Vradi10g04700, Vradi0153s00050, Vradi05g05840
